Urea cycle in Burkholderia cenocepacia J2315
Subsystem of AGORA2 Burkholderia cenocepacia J2315, a genome-scale metabolic model of Burkholderia cenocepacia J2315, version 2.01. It holds 10 reactions and 25 genes.

1. N-acetylglutamate synthase, EC 2.3.1.1
   Acetyl-CoA + L-glutamate -> N-acetyl-L-glutamate(2-) + CoA + H+  (cytosol)
   Genes: 216591.5.2324_1.peg or 216591.5.3585_19_1.peg or 216591.5.3585_19_1.peg

2. Acetylornithine deacetylase, reversible, EC 3.5.1.14, 3.5.1.16
   N(2)-acetyl-L-ornithine + H2O <-> Acetate + Ornithine  (cytosol)
   Genes: 216591.5.1111_10.peg or 216591.5.2796_8.peg or 216591.5.6374_14.peg or 216591.5.6711_14.peg

3. Glycine Amidinotransferase, Cytosolic, EC 2.1.4.1
   L-arginine + Glycine <-> guanidinoacetic acid + Ornithine  (cytosol)
   Genes: tal or QU43_RS48835

4. ornithine carbamoyltransferase, EC 2.1.3.3
   Carbamoyl phosphate + Ornithine <-> L-citrulline + H+ + phosphate  (cytosol)
   Genes: 216591.5.2864_21.peg

5. Ornithine Decarboxylase, EC 4.1.1.17
   H+ + Ornithine -> CO2 + Putrescine  (cytosol)
   Genes: (QU43_RS49820 or QU43_RS59910 or QU43_RS59915 or WP_006488848.1) or (lysA or QU43_RS64735 or QU43_RS69735)

6. Spermidine Synthase, EC 2.5.1.16
   S-Adenosylmethioninamine + Putrescine -> 5-Methylthioadenosine + H+ + Spermidine  (cytosol)
   Genes: WP_006490298.1 or WP_006485711.1 or WP_006490669.1 or QU43_RS64785 or QU43_RS53650

7. N-acetyl-g-glutamyl-phosphate reductase, EC 1.2.1.38
   2-acetamido-5-oxopentanoate + NADP+ + phosphate <-> N-acetyl-L-gamma-glutamyl phosphate(3-) + H+ + NADPH  (cytosol)
   Genes: 216591.5.4231_5.peg or 216591.5.517_5.peg

8. Arginase, EC 3.5.3.1
   L-arginine + H2O -> Ornithine + Urea  (cytosol)
   Genes: WP_006488097.1

9. L-Glutamate 5-Semialdehyde Dehydratase (Spontaneous)
   L-Glutamate 5-semialdehyde -> 1-Pyrroline-5-carboxylate + H2O + H+  (cytosol)

10. L-Glutamine:Pyruvate Aminotransferase, EC 2.6.1.15
   L-glutamine + Pyruvate -> 2-oxoglutaramate + L-alanine  (cytosol)
   Genes: WP_034178339.1

Genes: 216591.5.2324_1.peg, 216591.5.3585_19_1.peg, 216591.5.1111_10.peg, 216591.5.2796_8.peg, 216591.5.6374_14.peg, 216591.5.6711_14.peg, 216591.5.4231_5.peg, 216591.5.517_5.peg, WP_006488097.1, tal, QU43_RS48835, 216591.5.2864_21.peg, QU43_RS49820, QU43_RS59910, QU43_RS59915, WP_006488848.1, lysA, QU43_RS64735, QU43_RS69735, WP_006490298.1, WP_006485711.1, WP_006490669.1, QU43_RS64785, QU43_RS53650, WP_034178339.1